Pathway: Citrate cycle (TCA cycle) - Protobothrops mucrosquamatus (Taiwan habu)
KEGG pathway pmur00020
Organism: Protobothrops mucrosquamatus (Taiwan habu) (Eukaryotes > Animals > Reptiles > Squamata)
Genes are placed on KEGG's reference pathway by orthology. The organism may not use every step.
Class: Metabolism > Carbohydrate metabolism

[Citrate cycle (TCA cycle, Krebs cycle) (module M00009, complete in this genome)]
1. Acetyl-CoA + Oxaloacetate <=> Citrate. Citrate + CoA <=> Acetyl-CoA + H2O + Oxaloacetate (R00351, EC 2.3.3.1). Catalysed by citrate synthase: CS (107300526).
2. Citrate <=> Isocitrate. Citrate <=> cis-Aconitate + H2O (R01325, EC 4.2.1.3). Catalysed by aconitate hydratase: ACO2 (107285421), ACO1 (107296929). Then: Isocitrate <=> cis-Aconitate + H2O (R01900, EC 4.2.1.3). Catalysed by aconitate hydratase: ACO2, ACO1. Alternatively: Citrate <=> Isocitrate (R01324, EC 4.2.1.3). Catalysed by aconitate hydratase: ACO2, ACO1.
3. Isocitrate => 2-Oxoglutarate. Isocitrate + NADP+ <=> Oxalosuccinate + NADPH + H+ (R01899, EC 1.1.1.42). Catalysed by isocitrate dehydrogenase: IDH2 (107283925), IDH1 (107286154), 107300843. Then: Oxalosuccinate <=> 2-Oxoglutarate + CO2 (R00268, EC 1.1.1.42). Catalysed by isocitrate dehydrogenase: IDH2, IDH1, 107300843. Alternatively: Isocitrate + NADP+ <=> 2-Oxoglutarate + CO2 + NADPH + H+ (R00267, EC 1.1.1.42). Catalysed by isocitrate dehydrogenase: IDH2, IDH1, 107300843. Alternatively: Isocitrate + NAD+ <=> 2-Oxoglutarate + CO2 + NADH + H+ (R00709, EC 1.1.1.41). Catalysed by isocitrate dehydrogenase (NAD+): IDH3G (107286701), IDH3B (107295861), 107299574, 107299575.
4. 2-Oxoglutarate + Enzyme N6-(lipoyl)lysine => [Dihydrolipoyllysine-residue succinyltransferase] S-succinyldihydrolipoyllysine. 2-Oxoglutarate + Thiamin diphosphate <=> 3-Carboxy-1-hydroxypropyl-ThPP + CO2 (R00621, EC 1.2.4.2). Catalysed by 2-oxoglutarate dehydrogenase E1 component: OGDHL (107293835), OGDH (107297456). Then: 3-Carboxy-1-hydroxypropyl-ThPP + Enzyme N6-(lipoyl)lysine <=> [Dihydrolipoyllysine-residue succinyltransferase] S-succinyldihydrolipoyllysine + Thiamin diphosphate (R03316, EC 1.2.4.2). Catalysed by 2-oxoglutarate dehydrogenase E1 component: OGDHL, OGDH. Alternatively: 2-Oxoglutarate + Enzyme N6-(lipoyl)lysine <=> [Dihydrolipoyllysine-residue succinyltransferase] S-succinyldihydrolipoyllysine + CO2 (R01700, EC 1.2.4.2). Catalysed by 2-oxoglutarate dehydrogenase E1 component: OGDHL, OGDH.
5. [Dihydrolipoyllysine-residue succinyltransferase] S-succinyldihydrolipoyllysine <=> Succinyl-CoA + Enzyme N6-(dihydrolipoyl)lysine. Succinyl-CoA + Enzyme N6-(dihydrolipoyl)lysine <=> CoA + [Dihydrolipoyllysine-residue succinyltransferase] S-succinyldihydrolipoyllysine (R02570, EC 2.3.1.61). Catalysed by 2-oxoglutarate dehydrogenase E2 component (dihydrolipoamide succinyltransferase): DLST (107293078).
6. Enzyme N6-(dihydrolipoyl)lysine <=> Enzyme N6-(lipoyl)lysine. Enzyme N6-(dihydrolipoyl)lysine + NAD+ <=> Enzyme N6-(lipoyl)lysine + NADH + H+ (R07618, EC 1.8.1.4). Catalysed by dihydrolipoyl dehydrogenase: DLD (107299560).
7. Succinyl-CoA <=> Succinate. GTP + Succinate + CoA <=> GDP + Orthophosphate + Succinyl-CoA (R00432, EC 6.2.1.4). Catalysed by succinyl-CoA synthetase alpha subunit: SUCLG1 (107297993); succinyl-CoA synthetase beta subunit: 107291671. Alternatively: ITP + Succinate + CoA <=> IDP + Orthophosphate + Succinyl-CoA (R00727, EC 6.2.1.4). Catalysed by succinyl-CoA synthetase alpha subunit: SUCLG1; succinyl-CoA synthetase beta subunit: 107291671.
8. Succinate <=> Fumarate. Quinone + Succinate <=> Hydroquinone + Fumarate (R02164, EC 1.3.5.1). Catalysed by succinate dehydrogenase (ubiquinone) flavoprotein subunit: SDHA (107289374); succinate dehydrogenase (ubiquinone) iron-sulfur subunit: SDHB (107297006); succinate dehydrogenase (ubiquinone) cytochrome b560 subunit: SDHC (107292424); succinate dehydrogenase (ubiquinone) membrane anchor subunit: SDHD (107284502).
9. Fumarate <=> (S)-Malate. (S)-Malate <=> Fumarate + H2O (R01082, EC 4.2.1.2). Catalysed by fumarate hydratase, class II: FH (107289409).
10. (S)-Malate <=> Oxaloacetate. (S)-Malate + NAD+ <=> Oxaloacetate + NADH + H+ (R00342, EC 1.1.1.37). Catalysed by malate dehydrogenase: MDH1 (107284309); malate dehydrogenase: MDH2 (107290031).

[Pyruvate oxidation, pyruvate => acetyl-CoA (module M00307, complete in this genome)]
1. Pyruvate + Thiamin diphosphate => 2-(alpha-Hydroxyethyl)thiamine diphosphate. Pyruvate + Thiamin diphosphate <=> 2-(alpha-Hydroxyethyl)thiamine diphosphate + CO2 (R00014, EC 1.2.4.1). Catalysed by pyruvate dehydrogenase E1 component subunit alpha: PDHA1 (107295966); pyruvate dehydrogenase E1 component subunit beta: PDHB (107296582).
2. 2-(alpha-Hydroxyethyl)thiamine diphosphate + Enzyme N6-(lipoyl)lysine <=> [Dihydrolipoyllysine-residue acetyltransferase] S-acetyldihydrolipoyllysine + Thiamin diphosphate (R03270, EC 1.2.4.1). Catalysed by pyruvate dehydrogenase E1 component subunit alpha: PDHA1; pyruvate dehydrogenase E1 component subunit beta: PDHB.
3. [Dihydrolipoyllysine-residue acetyltransferase] S-acetyldihydrolipoyllysine <=> Acetyl-CoA + Enzyme N6-(dihydrolipoyl)lysine. Acetyl-CoA + Enzyme N6-(dihydrolipoyl)lysine <=> CoA + [Dihydrolipoyllysine-residue acetyltransferase] S-acetyldihydrolipoyllysine (R02569, EC 2.3.1.12). Catalysed by pyruvate dehydrogenase E2 component (dihydrolipoyllysine-residue acetyltransferase): DLAT (107284503).
- Alternative to steps 1-3: Pyruvate => Acetyl-CoA. Pyruvate + CoA + NAD+ <=> Acetyl-CoA + CO2 + NADH + H+ (R00209, EC 1.2.1.104). Catalysed by pyruvate dehydrogenase E1 component subunit alpha: PDHA1; pyruvate dehydrogenase E1 component subunit beta: PDHB; dihydrolipoyl dehydrogenase: DLD; pyruvate dehydrogenase E2 component (dihydrolipoyllysine-residue acetyltransferase): DLAT.
4. Enzyme N6-(dihydrolipoyl)lysine <=> Enzyme N6-(lipoyl)lysine. Reaction R07618 (DLD), as in step 6 of module M00009.

[Further reactions]
- Acetyl-CoA + Oxaloacetate <=> Citrate. ATP + Citrate + CoA <=> ADP + Orthophosphate + Acetyl-CoA + Oxaloacetate (R00352, EC 2.3.3.8). Catalysed by ATP citrate (pro-S)-lyase: ACLY (107303043).
- Oxaloacetate => Phosphoenolpyruvate. GTP + Oxaloacetate <=> GDP + Phosphoenolpyruvate + CO2 (R00431, EC 4.1.1.32). Catalysed by phosphoenolpyruvate carboxykinase (GTP): 107292144, PCK2 (107293099).
- Oxaloacetate => Phosphoenolpyruvate. ITP + Oxaloacetate <=> IDP + Phosphoenolpyruvate + CO2 (R00726, EC 4.1.1.32). Catalysed by phosphoenolpyruvate carboxykinase (GTP): 107292144, PCK2.
- Pyruvate => Oxaloacetate. ATP + Pyruvate + HCO3- <=> ADP + Orthophosphate + Oxaloacetate (R00344, EC 6.4.1.1). Catalysed by pyruvate carboxylase: PC (107297791).

[Modules complete in this genome]
- Citrate cycle, first carbon oxidation, oxaloacetate => 2-oxoglutarate (M00010)
- Citrate cycle, second carbon oxidation, 2-oxoglutarate => oxaloacetate (M00011)
- Gluconeogenesis, oxaloacetate => fructose-6P (M00003)
- Citrate cycle (TCA cycle, Krebs cycle) (M00009)
- Pyruvate oxidation, pyruvate => acetyl-CoA (M00307)
